Gluconeogenesis in Fusarium pseudograminearum CS3096

Class: Carbohydrate biosynthesis. Proteins placed by automatic annotation (unreviewed entries).

Member: pyruvate, water dikinase (EC 2.7.9.2). Genes: FPSE_09736 (K3UEL7)
  pyruvate + ATP + H2O = phosphoenolpyruvate + AMP + phosphate + 2 H(+) [RHEA:11364]
Member: triose-phosphate isomerase (EC 5.3.1.1). Genes: FPSE_01542 (K3UZ06)
  D-glyceraldehyde 3-phosphate = dihydroxyacetone phosphate [RHEA:18585]
Member: phosphoenolpyruvate carboxykinase (ATP) (EC 4.1.1.49). Genes: FPSE_07883 (K3VD72)
  oxaloacetate + ATP = phosphoenolpyruvate + ADP + CO2 [RHEA:18617]
Member: pyruvate carboxylase (EC 6.4.1.1). Genes: FPSE_02709 (K3W256)
  hydrogencarbonate + pyruvate + ATP = oxaloacetate + ADP + phosphate + H(+) [RHEA:20844]
